Selenocysteinyl-tRNA(Sec) biosynthesis in Endozoicomonas numazuensis

Class: Aminoacyl-tRNA biosynthesis. Proteins placed by automatic annotation (unreviewed entries).

Sub-pathway: L-seryl-tRNA(Sec) from L-serine and tRNA(Sec)
Step 1 of 1: serine--tRNA ligase (EC 6.1.1.11). Genes: serS (GZ78_23875, A0A081NCT3)
  tRNA(Ser) + L-serine + ATP = L-seryl-tRNA(Ser) + AMP + diphosphate + H(+) [RHEA:12292]
  tRNA(Sec) + L-serine + ATP = L-seryl-tRNA(Sec) + AMP + diphosphate + H(+) [RHEA:42580]
